(S)-allantoin degradation in Streptomyces hainanensis

Class: Nitrogen metabolism. Proteins placed by automatic annotation (unreviewed entries).

Sub-pathway: (S)-ureidoglycolate from allantoate (aminidohydrolase route)
Step 1 of 1: allantoicase (EC 3.5.3.4). Genes: alc (E1283_33345, A0A4R4SKT6)
  allantoate + H2O = (S)-ureidoglycolate + urea [RHEA:11016]
